Alanine, aspartate and glutamate metabolism - Roseinatronobacter bogoriensis subsp. barguzinensis
KEGG pathway rbg00250
Organism: Roseinatronobacter bogoriensis subsp. barguzinensis (Prokaryotes > Bacteria > Alphaproteobacteria > Roseinatronobacter)
Derived from the reference map by orthology, which does not show that the pathway is active here.
Class: Metabolism > Amino acid metabolism

Reactions:
- Succinate semialdehyde => Succinate. Succinate semialdehyde + NAD+ + H2O <=> Succinate + NADH + H+ (R00713, EC 1.2.1.16). Catalysed by succinate-semialdehyde dehydrogenase / glutarate-semialdehyde dehydrogenase: gabD (BG454_14680), BG454_02545.
- Succinate semialdehyde => Succinate. Succinate semialdehyde + NADP+ + H2O <=> Succinate + NADPH + H+ (R00714, EC 1.2.1.16, 1.2.1.79). Catalysed by succinate-semialdehyde dehydrogenase / glutarate-semialdehyde dehydrogenase: gabD, BG454_02545.
- L-Glutamate <=> Ammonia + 2-Oxoglutarate. L-Glutamate + NAD+ + H2O <=> 2-Oxoglutarate + Ammonia + NADH + H+ (R00243, EC 1.4.1.3). Catalysed by glutamate dehydrogenase (NAD(P)+): BG454_09630.
- L-Glutamate <=> Ammonia + 2-Oxoglutarate. L-Glutamate + NADP+ + H2O <=> 2-Oxoglutarate + Ammonia + NADPH + H+ (R00248, EC 1.4.1.13, 1.4.1.3, 1.4.1.4). Catalysed by glutamate dehydrogenase (NAD(P)+): BG454_09630; glutamate dehydrogenase (NADP+): BG454_05590; glutamate synthase (NADPH) large chain: BG454_18595; glutamate synthase (NADPH) small chain: BG454_18600.
- L-Glutamine + 2-Oxoglutarate => L-Glutamate. 2 L-Glutamate + NADP+ <=> L-Glutamine + 2-Oxoglutarate + NADPH + H+ (R00114, EC 1.4.1.13). Catalysed by glutamate synthase (NADPH) large chain: BG454_18595; glutamate synthase (NADPH) small chain: BG454_18600.
- L-Glutamate => L-Glutamine. ATP + L-Glutamate + Ammonia <=> ADP + Orthophosphate + L-Glutamine (R00253, EC 6.3.1.2). Catalysed by glutamine synthetase: BG454_05570, glnA (BG454_14660), BG454_14730, BG454_14740.
- L-Glutamine => Ammonia + L-Glutamate. L-Glutamine + H2O <=> L-Glutamate + Ammonia (R00256, EC 3.5.1.2, 6.3.5.5). Catalysed by carbamoyl-phosphate synthase large subunit: BG454_03465; carbamoyl-phosphate synthase small subunit: BG454_09540; phosphoribosylformylglycinamidine synthase subunit PurQ / glutaminase: BG454_09760.
- L-Glutamine => Carbamoyl phosphate. 2 ATP + L-Glutamine + HCO3- + H2O <=> 2 ADP + Orthophosphate + L-Glutamate + Carbamoyl phosphate (R00575, EC 6.3.5.5). Catalysed by carbamoyl-phosphate synthase large subunit: BG454_03465; carbamoyl-phosphate synthase small subunit: BG454_09540.
- L-Glutamine => D-Glucosamine 6-phosphate. L-Glutamine + D-Fructose 6-phosphate <=> L-Glutamate + D-Glucosamine 6-phosphate (R00768, EC 2.6.1.16). Catalysed by glutamine---fructose-6-phosphate transaminase (isomerizing): glmS (BG454_13590), BG454_18350.
- L-Glutamine => 5-Phosphoribosylamine. 5-Phosphoribosylamine + Diphosphate + L-Glutamate <=> L-Glutamine + 5-Phospho-alpha-D-ribose 1-diphosphate + H2O (R01072, EC 2.4.2.14). Catalysed by amidophosphoribosyltransferase: BG454_11780.
- (S)-1-Pyrroline-5-carboxylate <=> L-Glutamate. (S)-1-Pyrroline-5-carboxylate + NAD+ + 2 H2O <=> L-Glutamate + NADH + H+ (R00707, EC 1.2.1.88). Catalysed by RHH-type transcriptional regulator, proline utilization regulon repressor / proline dehydrogenase / delta 1-pyrroline-5-carboxylate dehydrogenase: BG454_02155.
- (S)-1-Pyrroline-5-carboxylate <=> L-Glutamate. (S)-1-Pyrroline-5-carboxylate + NADP+ + 2 H2O <=> L-Glutamate + NADPH + H+ (R00708, EC 1.2.1.88). Catalysed by RHH-type transcriptional regulator, proline utilization regulon repressor / proline dehydrogenase / delta 1-pyrroline-5-carboxylate dehydrogenase: BG454_02155.
- Pyruvate => L-Alanine. L-Alanine + NAD+ + H2O <=> Pyruvate + Ammonia + NADH + H+ (R00396, EC 1.4.1.1). Catalysed by alanine dehydrogenase: ald (BG454_13340).
- L-Alanine => Pyruvate. L-Alanine + Glyoxylate <=> Pyruvate + Glycine (R00369, EC 2.6.1.44). Catalysed by alanine-glyoxylate transaminase / serine-glyoxylate transaminase / serine-pyruvate transaminase: BG454_05610, BG454_15065.
- L-Aspartate <=> Oxaloacetate. L-Aspartate + 2-Oxoglutarate <=> Oxaloacetate + L-Glutamate (R00355, EC 2.6.1.1). Catalysed by aspartate aminotransferase: BG454_13795; aspartate aminotransferase: BG454_14315.
- L-Aspartate => Oxaloacetate. L-Aspartate + H2O + Oxygen <=> Oxaloacetate + Ammonia + Hydrogen peroxide (R00357, EC 1.4.3.16). Catalysed by L-aspartate oxidase: BG454_16400.
- L-Aspartate => N6-(1,2-Dicarboxyethyl)-AMP. GTP + IMP + L-Aspartate <=> GDP + Orthophosphate + N6-(1,2-Dicarboxyethyl)-AMP (R01135, EC 6.3.4.4). Catalysed by adenylosuccinate synthase: BG454_06190.
- N6-(1,2-Dicarboxyethyl)-AMP => Fumarate. N6-(1,2-Dicarboxyethyl)-AMP <=> Fumarate + AMP (R01083, EC 4.3.2.2). Catalysed by adenylosuccinate lyase: BG454_11040.
- L-Aspartate => N-Carbamoyl-L-aspartate. Carbamoyl phosphate + L-Aspartate <=> Orthophosphate + N-Carbamoyl-L-aspartate (R01397, EC 2.1.3.2). Catalysed by aspartate carbamoyltransferase catalytic subunit: pyrB (BG454_14375).
- L-Aspartate => N-(L-Arginino)succinate. ATP + L-Citrulline + L-Aspartate <=> AMP + Diphosphate + N-(L-Arginino)succinate (R01954, EC 6.3.4.5). Catalysed by argininosuccinate synthase: BG454_06035.
- N-(L-Arginino)succinate => Fumarate. N-(L-Arginino)succinate <=> Fumarate + L-Arginine (R01086, EC 4.3.2.1). Catalysed by argininosuccinate lyase: argH (BG454_15510).
